Sulfur relay system - Novosphingobium humi
KEGG pathway nhum04122
Organism: Novosphingobium humi (Prokaryotes > Bacteria > Alphaproteobacteria > Novosphingobium)
Projected from a reference pathway through KEGG orthologs, so not all of it need apply to this organism.
Only part of this genome's gene assignments is listed here.
Class: Genetic Information Processing > Folding, sorting and degradation

Ubiquitin and ubiquitin-like proteins (Ubls) are signalling messengers that control many cellular functions, such as cell proliferation, apoptosis, and DNA repair. It is suggested that Ub-protein modification evolved from prokaryotic sulfurtransfer systems. Molybdenum cofactor (Moco) and thiamin are sulfur-containing cofactors whose biosynthesis includes a key sulfur transfer step that uses unique sulfur carrier proteins, MoaD and ThiS. Ubiquitin, MoaD, and ThiS are all structurally related proteins whose C-termini are activated through adenylation by homologous E1-like enzymes. s2T biosynthesis may share similar chemistry with Moco and thiamin synthesis. In Saccharomyces cerevisiae, Urm1 and Uba4 function as part of a ubl protein conjugation system, though they have sequence homology to bacterial sulfur-transfer enzymes and the ability to function in sulfur transfer.

Interactions and regulation (reference wiring, genes placed by orthology):
* PQ457_07170 [iscS]/PQ457_07175 [iscS] activates sseA.

Genes:
* mnmA (PQ457_15500): tRNA 2-thiouridine(34) synthase MnmA [K00566; EC 2.8.1.13]
* sseA (PQ457_03755): 3-mercaptopyruvate sulfurtransferase [K01011; EC 2.8.1.1, 2.8.1.2]
* PQ457_02195: molybdenum cofactor biosynthesis protein MoaE [K03635; EC 2.8.1.12]
* moaC (PQ457_04430): cyclic pyranopterin monophosphate synthase MoaC [K03637; EC 4.6.1.17]
* PQ457_08735: molybdopterin-binding protein [K03638; EC 2.7.7.75]
* moaA (PQ457_02185): GTP 3',8-cyclase MoaA [K03639; EC 4.1.99.22]
* PQ457_07170: aminotransferase class V-fold PLP-dependent enzyme [K04487; EC 2.8.1.7]
* PQ457_07175: cysteine desulfurase family protein [K04487; EC 2.8.1.7]
